glycine biosynthesis

Organism: Ricinus communis
Source: CastorbeanCyc enzyme list, placed on PMN pathways by enzyme name (computationally predicted pathway/genome database)

Identifier: GLYSYN2-PWY
Pathway class: Glycine Biosynthesis
Linked pathways: L-threonine -> L-threonine biosynthesis; L-serine -> L-serine biosynthesis I
Evidence in the reference record: computational

Summary (from the reference record of this pathway):
In plants, glycine can be generated from at least three routes. One involves serine hydroxymethyltransferase. Serine hydroxymethyltransferase catalyzes a reversible reaction, the interconversion of serine and glycine. The reaction equilibrium slightly favors glycine production. In leaves, during photorespiration when the high concentration of glycine is produced, the reaction is driven towards serine biosynthesis. In roots and other non-photorespiratory tissues, the enzyme more likely contributes to glycine biosynthesis. The Arabidopsis genome has at least five predicted serine hydroxymethyltransferase genes. Two of them have mitochondrial targeting signals, and the other three don't have any organelle targeting signals and probably cytosolic[PMID 10806255]. However, their molecular functions and in vivo roles remain to be characterized. Another route of glycine biosynthesis is via threonine aldolase, which converts threonine to glycine and acetaldehyde. There are two genes in Arabidopsis encoding functional threonine aldolase. Knock-out mutants of THA1 have a 50-fold buildup of threonine and a 50% decrease of glycine content in seedlings. Knock-out mutants of THA2 is lethal. The THA2 mutant can be rescued by overproduction of threonine deaminase, another route of threonine degradation, indicating that over-accumulation of threonine rather than the decrease of glycine causes the lethal phenotype. It also indicates that glycine production via the threonine aldolase route is not essential in Arabidopsis[PMID 17172352]. Glycine can also be produced from glyoxylate by glyoxylate aminotransferase. There are at least two distinct types of glyoxylate aminotransferase activities in plants. One has primarily serine:glyoxylate aminotransferase activity, the other exhibits primarily glutamate:glyoxylate aminotransferase activity. In Arabidopsis, a single gene, AGT1, encodes the former enzyme, whereas two genes AOAT1 (GGAT1) and AOAT2 (GGAT2) are responsible for the later enzyme activity. Mutations of AGT1 or AOAT1 indicate that both genes are important for photorespiration in the peroxisome[PMID 11309139, 12631323].

Reaction steps:
1. L-glutamate + glyoxylate <=> 2-oxoglutarate + glycine (EC 2.6.1.4; GLYCINE-AMINOTRANSFERASE-RXN)
   enzyme: glycine transaminase, encoded by 27715.T000005, 27504.T000025
2. glyoxylate + L-serine <=> glycine + hydroxypyruvate (EC 2.6.1.45; SERINE-GLYOXYLATE-AMINOTRANSFERASE-RXN)
   enzyme: serine-glyoxylate aminotransferase, encoded by 27715.T000005
3. L-threonine <=> glycine + acetaldehyde (EC 4.1.2.48, 4.1.2.5; THREONINE-ALDOLASE-RXN)
   enzyme: threonine aldolase, encoded by 29680.T000032
4. L-serine + a tetrahydrofolate <=> glycine + a 5,10-methylenetetrahydrofolate + H2O (EC 2.1.2.1; GLYOHMETRANS-RXN)
   enzyme: 5,10-methylenetetrahydrofolate:glycine hydroxymethyltransferase, encoded by 29908.T000006, 28333.T000015, 29222.T000001, 29596.T000009, 29629.T000089, 30185.T000034

Genes (9): 27715.T000005, 27504.T000025, 29680.T000032, 29908.T000006, 28333.T000015, 29222.T000001, 29596.T000009, 29629.T000089, 30185.T000034
